# Ribosome - Mycoplasmopsis edwardii
KEGG pathway medw03010
Organism: Mycoplasmopsis edwardii (Prokaryotes > Bacteria > Mycoplasmatota > Mycoplasmopsis)
Derived from the reference map by orthology, which does not show that the pathway is active here.
Class: Genetic Information Processing > Translation

Genes
  rpsA (NCTC10132_00851): 30S ribosomal protein s1 [K02945]
  rpsB_1 (NCTC10132_00793): 30S ribosomal protein S2 [K02967]
  rpsB_2 (NCTC10132_00794): BS2a [K02967]
  rpsD (NCTC10132_00413): 30S ribosomal protein S4 [K02986]
  MCYN0193 (NCTC10132_00265): 30S ribosomal protein S5 [K02988]
  rpsF (NCTC10132_01108): 30S ribosomal protein S6 [K02990]
  rpS7_2 (NCTC10132_01292): 30S ribosomal protein S7 [K02992]
  MCYN0190 (NCTC10132_00262): 30S ribosomal protein S8 [K02994]
  MCYN0095 (NCTC10132_00074): 30S ribosomal protein S9 [K02996]
  MCYN0175 (NCTC10132_00246): 30S ribosomal protein S10 [K02946]
  MCYN0865 (NCTC10132_01293): 30S ribosomal protein S12 [K02950]
  MCYN0055 (NCTC10132_00007): 30S ribosomal protein S13 [K02952]
  MCYN0189 (NCTC10132_00261): 30S ribosomal protein S14 type Z [K02954]
  MCYN0210 (NCTC10132_00294): 30S ribosomal protein S15 [K02956]
  rpsP (NCTC10132_01350): 30S ribosomal protein S16 [K02959]
  MCYN0185 (NCTC10132_00257): 30S ribosomal protein S17 [K02961]
  MCYN0691 (NCTC10132_01105): 30S ribosomal protein S18 [K02963]
  MCYN0726 (NCTC10132_00082): 30S ribosomal protein S20 [K02968]
  MCYN0568 (NCTC10132_00480): 50S ribosomal protein L1 [K02863]
  rplB (NCTC10132_00250): 50S ribosomal protein L2 [K02886]
  MCYN0176 (NCTC10132_00247): 50S ribosomal protein L3 [K02906]
  rplD (NCTC10132_00248): 50S ribosomal protein L4 [K02926]
  MCYN0191 (NCTC10132_00263): 50S ribosomal protein L6 [K02933]
  MCYN0249 (NCTC10132_01146): 50S ribosomal protein L7/L12 [K02935]
  MCYN0678 (NCTC10132_00342): 50S ribosomal protein L9 [K02939]
  MCYN0248 (NCTC10132_01145): 50S ribosomal protein L10 [K02864]
  MCYN0569 (NCTC10132_00479): 50S ribosomal protein L11 [K02867]
  rplM (NCTC10132_00073): 50S ribosomal protein L13 [K02871]
  MCYN0186 (NCTC10132_00258): 50S ribosomal protein L14 [K02874]
  rplQ (NCTC10132_00010): 50S ribosomal protein L17 [K02879]
  MCYN0192 (NCTC10132_00264): 50S ribosomal protein L18 [K02881]
  MCYN0006 (NCTC10132_01352): 50S ribosomal protein L19 [K02884]
  MCYN0399 (NCTC10132_00859): 50S ribosomal protein L21 [K02888]
  MCYN0181 (NCTC10132_00252): 50S ribosomal protein L22 [K02890]
  MCYN0178 (NCTC10132_00249): 50S ribosomal protein L23 [K02892]
  MCYN0187 (NCTC10132_00259): 50S ribosomal protein L24 [K02895]
  MCYN0398 (NCTC10132_00858): 50S ribosomal protein L27 [K02899]
  MCYN0211 (NCTC10132_00295): 50S ribosomal protein L28 [K02902]
  MCYN0184 (NCTC10132_00256): 50S ribosomal protein L29 [K02904]
  MCYN0524 (NCTC10132_00414): 50S ribosomal protein L31 [K02909]
  MCYN0334 (NCTC10132_00970): 50S ribosomal protein L32 [K02911]
  MCYN0808 (NCTC10132_01208): 50S ribosomal protein L33 [K02913]
  rpmH (NCTC10132_01321): 50S ribosomal protein L34 [K02914]
  MCYN0122 (NCTC10132_01139): 50S ribosomal protein L35 [K02916]
  rpmJ (NCTC10132_00006): ribosomal protein L36 [K02919]
